L-homocysteine biosynthesis in Minicystis rosea
Subsystem of Minicystis-rosea (paromita98/RECONSTRUCTION-OF-GENOME-SCALE-METABOLIC-MODEL), a genome-scale metabolic model of Minicystis rosea. It holds 3 reactions and 5 genes.

reaction | equation | compartment | EC | gene rule | PMID
rxn00453_c0: O-acetyl-L-homoserine:methanethiol 3-amino-3-carboxypropyltransferase | MTTL + O-Acetyl-L-homoserine -> H+ + L-Methionine + Acetate | cytosol | 2.5.1.49 | NZ_CP016211_1_13110910_13112079 | -
rxn00952_c0: O-acetyl-L-homoserine:hydrogen sulfide S-(3-amino-3-carboxypropyl)transferase | O-Acetyl-L-homoserine + H2S -> Acetate + Homocysteine | cytosol | 2.5.1.49 | NZ_CP016211_1_13110910_13112079 | -
rxn05733_c0: O3-acetyl-L-serine:thiosulfate 2-amino-2-carboxyethyltransferase (reducing, L-cysteine-forming) | H2S2O3 + O-Acetyl-L-serine + trdrd -> H+ + Acetate + Sulfite + L-Cysteine + trdox | cytosol | 2.5.1.47 | NZ_CP016211_1_13110910_13112079 or NZ_CP016211_1_445820_444930 or NZ_CP016211_1_7557097_7556162 or NZ_CP016211_1_7750677_7749769 or NZ_CP016211_1_9797325_9798239 | -